Two-component system - Limosilactobacillus pontis
KEGG pathway lpon02020
Organism: Limosilactobacillus pontis (Prokaryotes > Bacteria > Bacilli > Limosilactobacillus)
Genes are placed on KEGG's reference pathway by orthology. The organism may not use every step.
Class: Environmental Information Processing > Signal transduction

[Interactions and regulation (reference wiring, genes placed by orthology)]
* walK activates LP475_00130 [vicR] by phosphorylation.
* Bacitracin is linked to the complex of LP475_07630 [braE] + LP475_07635 [braD] (relation type not given).
* LP475_05735 [arlS] activates LP475_05740 [arlR] by phosphorylation.
* LP475_04935 [lytS] activates LP475_04930 [lytT] by phosphorylation.
* LP475_04930 [lytT] induces expression of LP475_04920 [lrgA] and LP475_04915 [lrgB].
* L-Glutamine is linked to LP475_07420 [glnK] (relation type not given).
* LP475_07420 [glnK] activates LP475_02350 [glnL]/LP475_07415 [glnL] by phosphorylation.
* LP475_07630 [braE] activates LP475_07640 [braS].
* LP475_07640 [braS] activates LP475_07645 [braR] by phosphorylation.
* LP475_07645 [braR] induces expression of LP475_07635 [braD] and LP475_07630 [braE].

[Genes]
* LP475_00115: transcriptional regulator [K07658]
* LP475_00155: PDZ domain-containing protein [K04771; EC 3.4.21.107]
* walK (LP475_00135): cell wall metabolism sensor histidine kinase WalK [K07652; EC 2.7.13.3]
* LP475_00130: response regulator [K07668]
* dnaA (LP475_00005): chromosomal replication initiator protein DnaA [K02313]
* LP475_07630: ABC transporter permease [K19084]
* LP475_07635: ATP-binding cassette domain-containing protein [K19083]
* LP475_07640: sensor histidine kinase [K19081; EC 2.7.13.3]
* LP475_07645: response regulator [K19082]
* dltA (LP475_01365): D-alanine--poly(phosphoribitol) ligase subunit DltA [K03367; EC 6.1.1.13]
* dltB (LP475_01360): D-alanyl-lipoteichoic acid biosynthesis protein DltB [K03739]
* dltC (LP475_01355): D-alanine--poly(phosphoribitol) ligase subunit DltC [K14188; EC 6.1.1.13]
* dltD (LP475_01350): D-alanyl-lipoteichoic acid biosynthesis protein DltD [K03740]
* mprF (LP475_06965): bifunctional lysylphosphatidylglycerol flippase/synthetase MprF [K14205; EC 2.3.2.3]
* LP475_05735: HAMP domain-containing protein [K18940; EC 2.7.13.3]
* LP475_05740: response regulator [K18941]
* LP475_04935: GAF domain-containing protein [K07704; EC 2.7.13.3]
* LP475_04930: response regulator [K07705]
* LP475_04920: murein hydrolase regulator LrgA [K05338]
* LP475_04915: antiholin LrgB [K05339]
* LP475_07860: response regulator [K07707]
* glnA (LP475_05610): type I glutamate--ammonia ligase [K01915; EC 6.3.1.2]
* LP475_00240: acetyl-CoA C-acyltransferase [K00626; EC 2.3.1.9]
* LP475_07420: ATP-binding protein [K07717; EC 2.7.13.3]
* LP475_02350: response regulator [K07719]
* LP475_07415: response regulator [K07719]
* LP475_01325: low molecular weight phosphotyrosine protein phosphatase [K25307; EC 3.1.3.48]
* LP475_06405: UDP-N-acetylglucosamine 2-epimerase (non-hydrolyzing) [K01791; EC 5.1.3.14]
